Pathway: Fructose and mannose metabolism - Teredinibacter turnerae
KEGG pathway ttu00051
Organism: Teredinibacter turnerae (Prokaryotes > Bacteria > other Gammaproteobacteria > Teredinibacter)
Genes are placed on KEGG's reference pathway by orthology. The organism may not use every step.
Class: Metabolism > Carbohydrate metabolism

## GDP-Man biosynthesis, Fru-6P => GDP-Man (module M01000, complete in this genome)
1) D-Fructose 6-phosphate <=> D-Mannose 6-phosphate. D-Mannose 6-phosphate <=> D-Fructose 6-phosphate (R00772, EC 5.3.1.8). Catalysed by mannose-6-phosphate isomerase: manA (TERTU_3393).
2) D-Mannose 6-phosphate <=> D-Mannose 1-phosphate (R01818, EC 5.4.2.8). Catalysed by phosphomannomutase: TERTU_0950; phosphomannomutase / phosphoglucomutase: TERTU_0186.
3) D-Mannose 1-phosphate => GDP-mannose. GTP + D-Mannose 1-phosphate <=> Diphosphate + GDP-mannose (R00885, EC 2.7.7.13). Catalysed by mannose-1-phosphate guanylyltransferase: TERTU_1400.

## Further reactions
* D-Fructose => D-Fructose 6-phosphate. ATP + D-Fructose <=> ADP + D-Fructose 6-phosphate (R00760, EC 2.7.1.4). Catalysed by fructokinase: TERTU_2924, TERTU_3342.
* D-Fructose 6-phosphate => D-Fructose 1,6-bisphosphate. ATP + D-Fructose 6-phosphate <=> ADP + D-Fructose 1,6-bisphosphate (R00756, EC 2.7.1.11). Catalysed by 6-phosphofructokinase 1: pfkA (TERTU_0635).
* D-Fructose 1,6-bisphosphate => D-Fructose 6-phosphate. D-Fructose 1,6-bisphosphate + H2O <=> D-Fructose 6-phosphate + Orthophosphate (R00762, EC 3.1.3.11). Catalysed by fructose-1,6-bisphosphatase I: fbp (TERTU_2731).
* D-Fructose 1,6-bisphosphate <=> D-Glyceraldehyde 3-phosphate. D-Fructose 1,6-bisphosphate <=> Glycerone phosphate + D-Glyceraldehyde 3-phosphate (R01068, EC 4.1.2.13). Catalysed by fructose-bisphosphate aldolase, class II: fbaA (TERTU_0959).
* D-Glyceraldehyde 3-phosphate <=> Glycerone phosphate (R01015, EC 5.3.1.1). Catalysed by triosephosphate isomerase (TIM): tpiA (TERTU_3261).
* D-Fructose 1-phosphate <=> Glycerone phosphate + D-Glyceraldehyde (R02568, EC 4.1.2.13). Catalysed by fructose-bisphosphate aldolase, class II: fbaA.
* 1,4-beta-D-Mannan => D-Mannose. 1,4-beta-D-Mannan + (n-1) H2O <=> n D-Mannose (R01332, EC 3.2.1.78). Catalysed by mannan endo-1,4-beta-mannosidase: TERTU_4344, TERTU_0149, TERTU_2311, TERTU_2894, TERTU_4094; mannan endo-1,4-beta-mannosidase: TERTU_4415.
* 2-(alpha-D-Mannosyl)-3-phosphoglycerate => 2-O-(alpha-D-Mannosyl)-D-glycerate. 2-(alpha-D-Mannosyl)-3-phosphoglycerate + H2O <=> 2-O-(alpha-D-Mannosyl)-D-glycerate + Orthophosphate (R05790, EC 3.1.3.70). Catalysed by mannosyl-3-phosphoglycerate phosphatase: TERTU_3165.
* alpha-D-Glucose <=> D-Fructose (R00878, EC 5.3.1.5). Catalysed by xylose isomerase: xylA (TERTU_4666).
* L-Fucose => L-Fucono-1,5-lactone. L-Fucose + NAD+ <=> L-Fucono-1,5-lactone + NADH + H+ (R08926, EC 1.1.1.122). Catalysed by D-threo-aldose 1-dehydrogenase: TERTU_1494.

## Modules complete in this genome
* GDP-Man biosynthesis, Fru-6P => GDP-Man (M01000)
